# Degradation of flavonoids - Wansuia hejianensis
KEGG pathway whj00946
Organism: Wansuia hejianensis (Prokaryotes > Bacteria > Clostridia > Wansuia)
The steps and any description are KEGG's general ones. This genome's genes are matched to them by orthology.
Class: Metabolism > Biosynthesis of other secondary metabolites

[Reactions]
  Daidzin => Daidzein. Daidzin + H2O <=> Daidzein + beta-D-Glucose (R13051, EC 3.2.1.21). Catalysed by beta-glucosidase: H9Q79_05215.
  Genistin => Genistein. Genistin + H2O <=> Genistein + beta-D-Glucose (R13052, EC 3.2.1.21). Catalysed by beta-glucosidase: H9Q79_05215.
  Rutin => Isoquercitrin. Rutin + H2O <=> Isoquercitrin + beta-L-Rhamnose (R13063, EC 3.2.1.40). Catalysed by alpha-L-rhamnosidase: H9Q79_05625.
  Isoquercitrin => Quercetin. Isoquercitrin + H2O <=> Quercetin + beta-D-Glucose (R13065, EC 3.2.1.21). Catalysed by beta-glucosidase: H9Q79_05215.
  Naringin => Naringenin 7-O-beta-D-glucoside. Naringin + H2O <=> Naringenin 7-O-beta-D-glucoside + beta-L-Rhamnose (R13064, EC 3.2.1.40). Catalysed by alpha-L-rhamnosidase: H9Q79_05625.
  Naringenin 7-O-beta-D-glucoside => Naringenin. Naringenin 7-O-beta-D-glucoside + H2O <=> Naringenin + beta-D-Glucose (R13081, EC 3.2.1.21). Catalysed by beta-glucosidase: H9Q79_05215.
